One subsystem of 2763644.3 (emmamglass/ProbioticsAndWomensHealth), a genome-scale metabolic model of Zhenpiania hominis: 6 reactions and 5 genes.
The model file names no subsystems; reactions are grouped by the subsystem or pathway that their identifiers have in BiGG, VMH, KEGG or MetaCyc, so a group may be only a fragment of its pathway.
The model names genes by KEGG entries, such as mtho:MOTHE_c06240. These are probably homologs, not this organism's own genes.

1. 4-epimerase, EC 5.1.3.2
   UDP-glucose <=> UDP-galactose  (cytosol)
   Genes: mtho:MOTHE_c06240 or mel:Metbo_2083 or vfu:vfu_A01168

2. Sucrose Alpha-Glucohydrolase, EC 3.2.1.10, 3.2.1.20, 3.2.1.26
   Sucrose + H2O <=> D-Fructose + ALPHA-D-GLUCOSE  (cytosol)
   Genes: pdn:HMPREF9137_0994

3. CTP:D-Tagatose 6-phosphate 1-phosphotransferase, EC 2.7.1.11
   D-Tagatose 6-phosphate + CTP <=> D-Tagatose 1,6-biphosphate + H+ + CDP  (cytosol)
   Genes: abut:Ami103574_12315

4. ITP:D-Tagatose 6-phosphate 1-phosphotransferase, EC 2.7.1.11
   ITP + D-Tagatose 6-phosphate <=> H+ + IDP + D-Tagatose 1,6-biphosphate  (cytosol)
   Genes: abut:Ami103574_12315

5. UTP:D-Tagatose 6-phosphate 1-phosphotransferase, EC 2.7.1.11
   UTP + D-Tagatose 6-phosphate <=> UDP + H+ + D-Tagatose 1,6-biphosphate  (cytosol)
   Genes: abut:Ami103574_12315

6. ATP:D-tagatose-6-phosphate 1-phosphotransferase, EC 2.7.1.11, 2.7.1.144, 2.7.1.56
   ATP + D-Tagatose 6-phosphate <=> ADP + H+ + D-Tagatose 1,6-biphosphate  (cytosol)
   Genes: abut:Ami103574_12315

Subsystem: Galactose metabolism